Lipoprotein biosynthesis (signal peptide cleavage) in Okeania hirsuta

Class: Protein modification. Proteins placed by automatic annotation (unreviewed entries).

Other members. Genes: lspA (D5R40_21085, A0A3N6RJF6)
